A KEGG organism pathway
Organism: Alkalicoccobacillus gibsonii (Prokaryotes > Bacteria > Bacilli > Alkalicoccobacillus)
Projected from a reference pathway through KEGG orthologs, so not all of it need apply to this organism.

[Reaction sequence 1]
1) D-Fructose 6-phosphate => D-Glucosamine 6-phosphate. L-Glutamine + D-Fructose 6-phosphate <=> L-Glutamate + D-Glucosamine 6-phosphate (R00768, EC 2.6.1.16). Catalysed by glutamine---fructose-6-phosphate transaminase (isomerizing): BGM20_15950.
2) D-Glucosamine 6-phosphate <=> alpha-D-Glucosamine 1-phosphate. alpha-D-Glucosamine 1-phosphate <=> D-Glucosamine 6-phosphate (R02060, EC 5.4.2.10). Catalysed by phosphoglucosamine mutase: BGM20_15945.
3) alpha-D-Glucosamine 1-phosphate => N-Acetyl-alpha-D-glucosamine 1-phosphate. Acetyl-CoA + alpha-D-Glucosamine 1-phosphate <=> CoA + N-Acetyl-alpha-D-glucosamine 1-phosphate (R05332, EC 2.3.1.157). Catalysed by bifunctional UDP-N-acetylglucosamine pyrophosphorylase / glucosamine-1-phosphate N-acetyltransferase: BGM20_15105.
4) N-Acetyl-alpha-D-glucosamine 1-phosphate => UDP-N-acetyl-alpha-D-glucosamine. UTP + N-Acetyl-alpha-D-glucosamine 1-phosphate <=> Diphosphate + UDP-N-acetyl-alpha-D-glucosamine (R00416, EC 2.7.7.23). Catalysed by bifunctional UDP-N-acetylglucosamine pyrophosphorylase / glucosamine-1-phosphate N-acetyltransferase: BGM20_15105.
5) UDP-N-acetyl-alpha-D-glucosamine => UDP-N-acetyl-3-(1-carboxyvinyl)-D-glucosamine. Phosphoenolpyruvate + UDP-N-acetyl-alpha-D-glucosamine <=> UDP-N-acetyl-3-(1-carboxyvinyl)-D-glucosamine + Orthophosphate (R00660, EC 2.5.1.7). Catalysed by UDP-N-acetylglucosamine 1-carboxyvinyltransferase: BGM20_12595, BGM20_12775.
6) UDP-N-acetyl-3-(1-carboxyvinyl)-D-glucosamine => UDP-N-acetylmuramate. UDP-N-acetylmuramate + NAD+ <=> UDP-N-acetyl-3-(1-carboxyvinyl)-D-glucosamine + NADH + H+ (R03191, EC 1.3.1.98). Catalysed by UDP-N-acetylmuramate dehydrogenase: BGM20_02005. Alternatively: UDP-N-acetylmuramate + NADP+ <=> UDP-N-acetyl-3-(1-carboxyvinyl)-D-glucosamine + NADPH + H+ (R03192, EC 1.3.1.98). Catalysed by UDP-N-acetylmuramate dehydrogenase: BGM20_02005.

[Reaction sequence 2]
1) alpha-D-Glucose => alpha-D-Glucose 6-phosphate. ATP + alpha-D-Glucose <=> ADP + alpha-D-Glucose 6-phosphate (R01786, EC 2.7.1.2). Catalysed by glucokinase: BGM20_06200.
2) alpha-D-Glucose 6-phosphate <=> D-Glucose 1-phosphate. D-Glucose 1-phosphate <=> alpha-D-Glucose 6-phosphate (R00959, EC 5.4.2.2). Catalysed by phosphoglucomutase: BGM20_19935.
3) D-Glucose 1-phosphate <=> UDP-glucose. UTP + D-Glucose 1-phosphate <=> Diphosphate + UDP-glucose (R00289, EC 2.7.7.9). Catalysed by UTP--glucose-1-phosphate uridylyltransferase: BGM20_03640, BGM20_09380, BGM20_11990.

[Reaction sequence 3]
1) alpha-D-Galactose => alpha-D-Galactose 1-phosphate. ATP + alpha-D-Galactose <=> ADP + alpha-D-Galactose 1-phosphate (R01092, EC 2.7.1.6). Catalysed by galactokinase: BGM20_13350.
2) alpha-D-Galactose 1-phosphate <=> UDP-alpha-D-galactose. UDP-glucose + alpha-D-Galactose 1-phosphate <=> D-Glucose 1-phosphate + UDP-alpha-D-galactose (R00955, EC 2.7.7.12). Catalysed by UDPglucose--hexose-1-phosphate uridylyltransferase: BGM20_13345.

[Further reactions]
  UDP-glucose => UDP-glucuronate. UDP-glucose + H2O + 2 NAD+ <=> UDP-glucuronate + 2 NADH + 2 H+ (R00286, EC 1.1.1.22). Catalysed by UDPglucose 6-dehydrogenase: BGM20_12310, BGM20_09385, BGM20_11925.
  D-Fructose 6-phosphate <=> D-Mannose 6-phosphate. D-Mannose 6-phosphate <=> D-Fructose 6-phosphate (R00772, EC 5.3.1.8). Catalysed by mannose-6-phosphate isomerase: BGM20_00275, BGM20_18025, BGM20_12070.
  UDP-glucose <=> UDP-alpha-D-galactose (R00291, EC 5.1.3.2). Catalysed by UDP-glucose 4-epimerase: BGM20_13710.
  D-Glucosamine 6-phosphate => D-Fructose 6-phosphate. D-Glucosamine 6-phosphate + H2O <=> D-Fructose 6-phosphate + Ammonia (R00765, EC 3.5.99.6). Catalysed by glucosamine-6-phosphate deaminase: BGM20_11640, BGM20_16215.
  UDP-N-acetyl-alpha-D-glucosamine <=> UDP-N-acetyl-D-mannosamine (R00420, EC 5.1.3.14). Catalysed by UDP-N-acetylglucosamine 2-epimerase (non-hydrolysing): BGM20_11970.
  N-Acetyl-D-glucosamine 6-phosphate => D-Glucosamine 6-phosphate. N-Acetyl-D-glucosamine 6-phosphate + H2O <=> D-Glucosamine 6-phosphate + Acetate (R02059, EC 3.5.1.25). Catalysed by N-acetylglucosamine-6-phosphate deacetylase: BGM20_11635.
  N-Acetyl-D-glucosamine => N-Acetyl-D-glucosamine 6-phosphate. Protein N(pi)-phospho-L-histidine + N-Acetyl-D-glucosamine <=> Protein histidine + N-Acetyl-D-glucosamine 6-phosphate (R05199, EC 2.7.1.193). Catalysed by sugar PTS system EIIA component: BGM20_04830; N-acetylglucosamine PTS system EIICBA or EIICB component: BGM20_19035.
  D-Glucosamine => D-Glucosamine 6-phosphate. Protein N(pi)-phospho-L-histidine + D-Glucosamine <=> Protein histidine + D-Glucosamine 6-phosphate (R02631, EC 2.7.1.-). Catalysed by D-glucosamine PTS system EIICBA component: BGM20_16210.
  Chitosan => D-Glucosaminide. Chitosan + H2O <=> D-Glucosaminide + Chitosan (R02833, EC 3.2.1.132). Catalysed by chitosanase: BGM20_07335.
  Chitobiose => N-Acetyl-D-glucosamine. Chitobiose + H2O <=> 2 N-Acetyl-D-glucosamine (R00022, EC 3.2.1.52). Catalysed by beta-N-acetylhexosaminidase: BGM20_15865.
  N-Acetylmuramic acid 6-phosphate <=> N-Acetyl-D-glucosamine 6-phosphate. (R)-Lactate + N-Acetyl-D-glucosamine 6-phosphate <=> N-Acetylmuramic acid 6-phosphate + H2O (R08555, EC 4.2.1.126). Catalysed by N-acetylmuramic acid 6-phosphate etherase: BGM20_15885.
  N-Acetylmuramate => N-Acetylmuramic acid 6-phosphate. N-Acetylmuramate + Protein N(pi)-phospho-L-histidine <=> N-Acetylmuramic acid 6-phosphate + Protein histidine (R08559, EC 2.7.1.192). Catalysed by sugar PTS system EIIA component: BGM20_04830.
  alpha-D-Glucose 6-phosphate <=> beta-D-Fructose 6-phosphate (R02740, EC 5.3.1.9). Catalysed by glucose-6-phosphate isomerase: BGM20_09775.
  alpha-D-Glucose 6-phosphate <=> D-Fructose 6-phosphate (R13199, EC 5.3.1.9). Catalysed by glucose-6-phosphate isomerase: BGM20_09775.
  D-Glucose 1-phosphate <=> ADP-glucose. ATP + D-Glucose 1-phosphate <=> Diphosphate + ADP-glucose (R00948, EC 2.7.7.27). Catalysed by glucose-1-phosphate adenylyltransferase: BGM20_09435, BGM20_09440.
  D-Glucose 1-phosphate <=> CDP-glucose. CTP + D-Glucose 1-phosphate <=> Diphosphate + CDP-glucose (R00956, EC 2.7.7.33). Catalysed by glucose-1-phosphate cytidylyltransferase: BGM20_18805.
  1,4-beta-D-Xylan => D-Xylose. D-Xylose + 1,4-beta-D-Xylan <=> 1,4-beta-D-Xylan + H2O (R01433, EC 3.2.1.37). Catalysed by xylan 1,4-beta-xylosidase: BGM20_03305.
  Arabinan => L-Arabinose. Arabinan + H2O <=> Arabinan + L-Arabinose (R01762, EC 3.2.1.55). Catalysed by alpha-L-arabinofuranosidase: BGM20_08195, BGM20_08305; arabinoxylan arabinofuranohydrolase: BGM20_03625.
  D-Fructose => D-Fructose 6-phosphate. ATP + D-Fructose <=> ADP + D-Fructose 6-phosphate (R00760, EC 2.7.1.4). Catalysed by fructokinase: BGM20_18020, BGM20_18235.
  D-Glucose => alpha-D-Glucose 6-phosphate. Protein N(pi)-phospho-L-histidine + D-Glucose <=> Protein histidine + alpha-D-Glucose 6-phosphate (R02738, EC 2.7.1.199). Catalysed by sugar PTS system EIIA component: BGM20_04830; glucose PTS system EIICBA or EIICB component: BGM20_01310.

[Other genes on the map]
  BGM20_18810: sugar dehydratase [K01709; EC 4.2.1.45]

The pathway described above: Amino sugar and nucleotide sugar metabolism - Alkalicoccobacillus gibsonii
KEGG pathway bgi00520
Class: Metabolism > Glycan biosynthesis and metabolism

[Modules complete in this genome]
  UDP-Glc biosynthesis, Glc => UDP-Glc (M00549)
  UDP-Gal biosynthesis, Gal => UDP-Gal (M00554)
  UDP-GlcNAc biosynthesis, prokaryotes, Fru-6P => UDP-GlcNAc (M00909)
  UDP-MurNAc biosynthesis, Fru-6P => UDP-MurNAc (M00995)
